One subsystem of AGORA2 Butyrivibrio crossotus DSM 2876, a genome-scale metabolic model of Butyrivibrio crossotus DSM 2876, version 2.01: 3 reactions and 3 genes.

reaction | equation | compartment | EC | gene rule | PMID
2-Oxobutanoate formate lyase | 2-Oxobutanoate + Coenzyme A → Formate + Propanoyl-CoA | cytosol | 2.3.1.54 | 511680.4.peg.1758 | -
Phosphate acetyltransferase | hydrogenphosphate + Propanoyl-CoA → Coenzyme A + Propanoyl phosphate | cytosol | 2.3.1.8 | 511680.4.peg.48 | -
Propionate kinase | ADP + Propanoyl phosphate ⇌ ATP + Propionate | cytosol | 2.7.2.1 | 511680.4.peg.47 | -

Subsystem: Propanoate metabolism